Phospholipid metabolism in Comamonas suwonensis

Class: Lipid metabolism. Proteins placed by automatic annotation (unreviewed entries).

Member: acyl phosphate:glycerol-3-phosphate acyltransferase (EC 2.3.1.275). Genes: plsY (HF327_016955, A0A843B940)
  an acyl phosphate + sn-glycerol 3-phosphate = a 1-acyl-sn-glycero-3-phosphate + phosphate [RHEA:34075]
